# RNA processing > pre-mRNA splicing > U6-associated LSm accessory ribonucleoprotein complex > component LSm6

Organism: Beta vulgaris
Source: MapMan bin assignment (PLAZA 5.0)

Genes assigned to this bin (1):
- EL10Ac3g06124

Identifier: 16.2.3.6
Parent bin: RNA processing > pre-mRNA splicing > U6-associated LSm accessory ribonucleoprotein complex
